# RNA processing > pre-mRNA splicing > U2-type-intron-specific major spliceosome > U2 small nuclear ribonucleoprotein particle (snRNP) > protein factor (U2B)

Organism: Amborella trichopoda
Source: MapMan bin assignment (PLAZA 5.0)

Genes assigned to this bin (1):
- ATR0594G043

Identifier: 16.2.1.2.2
Parent bin: RNA processing > pre-mRNA splicing > U2-type-intron-specific major spliceosome > U2 small nuclear ribonucleoprotein particle (snRNP)
